# Caprolactam degradation - Frankia casuarinae
KEGG pathway fra00930
Organism: Frankia casuarinae (Prokaryotes > Bacteria > Actinomycetota > Frankia)
The steps and any description are KEGG's general ones. This genome's genes are matched to them by orthology.
Class: Metabolism > Xenobiotics biodegradation and metabolism

[Reactions]
- epsilon-Caprolactone => 6-Hydroxyhexanoic acid. epsilon-Caprolactone + H2O <=> 6-Hydroxyhexanoic acid (R03751, EC 3.1.1.83). Catalysed by epsilon-lactone hydrolase: Francci3_2567.
- Cyclohexane => Cyclohexanol. Cyclohexane + Oxygen + NADH + H+ <=> Cyclohexanol + NAD+ + H2O (R06945, EC 1.14.15.3). Catalysed by alkane 1-monooxygenase: Francci3_1251.
